Pathway: Phenylalanine metabolism - Capnocytophaga gingivalis
KEGG pathway cgh00360
Organism: Capnocytophaga gingivalis (Prokaryotes > Bacteria > Bacteroidota > Capnocytophaga)
Genes are placed on KEGG's reference pathway by orthology. The organism may not use every step.
Class: Metabolism > Amino acid metabolism

## Reactions
* Phenylacetic acid => Phenylacetyl-CoA. ATP + Phenylacetic acid + CoA <=> AMP + Diphosphate + Phenylacetyl-CoA (R02539, EC 6.2.1.30). Catalysed by phenylacetate-CoA ligase: CGC50_01035.
* Phenylacetyl-CoA => 2-(1,2-Epoxy-1,2-dihydrophenyl)acetyl-CoA. Phenylacetyl-CoA + Oxygen + NADPH + H+ <=> 2-(1,2-Epoxy-1,2-dihydrophenyl)acetyl-CoA + H2O + NADP+ (R09838, EC 1.14.13.149). Catalysed by ring-1,2-phenylacetyl-CoA epoxidase subunit PaaE: CGC50_03710.
* Phenylpyruvate <=> L-Phenylalanine. L-Phenylalanine + 2-Oxoglutarate <=> Phenylpyruvate + L-Glutamate (R00694, EC 2.6.1.1). Catalysed by aspartate aminotransferase: CGC50_03780.

## Compounds on the reference map, across all species
Pyruvate; Acetyl-CoA; Succinate; L-Phenylalanine; L-Tyrosine; Acetaldehyde; Succinyl-CoA; Fumarate; Phenylpyruvate; trans-Cinnamate; Benzoyl-CoA; Phenylacetyl-CoA; 2-Hydroxy-2,4-pentadienoate; Phenylacetaldehyde; 4-Hydroxyphenylacetate; 3-(2-Hydroxyphenyl)propanoate; trans-2-Hydroxycinnamate; alpha-Oxo-benzeneacetic acid; 3-Oxoadipyl-CoA; D-Phenylalanine; 2-Phenylacetamide; 2-Hydroxy-3-phenylpropenoate; N-Acetyl-L-phenylalanine; 4-Hydroxy-2-oxopentanoate; 3-(2,3-Dihydroxyphenyl)propanoate; Phenylacetylglutamine; 2-Hydroxy-6-oxonona-2,4-diene-1,9-dioate; Phenethylamine; 3-Hydroxyphenylacetate; Phenylacetylglycine; Phenyllactate; Phenylpropanoate; 2-Hydroxyphenylacetate; Phenylethyl alcohol; 2,6-Dihydroxyphenylacetate; Phenylacetic acid; 3-(3-Hydroxyphenyl)propanoic acid; cis-3-(Carboxy-ethyl)-3,5-cyclo-hexadiene-1,2-diol; trans-3-Hydroxycinnamate; cis-3-(3-Carboxyethenyl)-3,5-cyclohexadiene-1,2-diol; trans-2,3-Dihydroxycinnamate; 2-Hydroxy-6-ketononatrienedioate; 5-Carboxy-2-pentenoyl-CoA; (3S)-3-Hydroxyadipyl-CoA; Phenylglyoxylyl-CoA; 3-Oxo-5,6-dehydrosuberyl-CoA; 3-Oxo-5,6-dehydrosuberyl-CoA semialdehyde; 2-Oxepin-2(3H)-ylideneacetyl-CoA; 2-(1,2-Epoxy-1,2-dihydrophenyl)acetyl-CoA; Polyporic acid; Ascocorynin

## Related pathways
* Glycolysis / Gluconeogenesis; Citrate cycle (TCA cycle); Tyrosine metabolism; Phenylalanine, tyrosine and tryptophan biosynthesis
